A KEGG organism pathway
Organism: Campylobacter molothri (Prokaryotes > Bacteria > Campylobacterota > Campylobacter)
Derived from the reference map by orthology, which does not show that the pathway is active here.
Only part of this genome's gene assignments is listed here.

## Reaction sequence 1
1) L-Glutamate => L-Glutamyl-tRNA(Glu). tRNA(Glu) + L-Glutamate + ATP <=> L-Glutamyl-tRNA(Glu) + Diphosphate + AMP (R05578, EC 6.1.1.17). Catalysed by glutamyl-tRNA synthetase: gltX1 (CMOL_0635), gltX2 (CMOL_0958).
2) L-Glutamyl-tRNA(Glu) => (S)-4-Amino-5-oxopentanoate. L-Glutamyl-tRNA(Glu) + NADPH + H+ <=> (S)-4-Amino-5-oxopentanoate + tRNA(Glu) + NADP+ (R04109, EC 1.2.1.70). Catalysed by glutamyl-tRNA reductase: hemA (CMOL_0912).
3) (S)-4-Amino-5-oxopentanoate => 5-Aminolevulinate. 5-Aminolevulinate <=> (S)-4-Amino-5-oxopentanoate (R02272, EC 5.4.3.8). Catalysed by glutamate-1-semialdehyde 2,1-aminomutase: hemL (CMOL_0643).
4) 5-Aminolevulinate => Porphobilinogen. 2 5-Aminolevulinate <=> Porphobilinogen + 2 H2O (R00036, EC 4.2.1.24). Catalysed by porphobilinogen synthase: hemB (CMOL_0502).
5) Porphobilinogen => Hydroxymethylbilane. 4 Porphobilinogen + H2O <=> Hydroxymethylbilane + 4 Ammonia (R00084, EC 2.5.1.61). Catalysed by hydroxymethylbilane synthase: hemC (CMOL_0909).
6) Hydroxymethylbilane => Uroporphyrinogen III. Hydroxymethylbilane <=> Uroporphyrinogen III + H2O (R03165, EC 4.2.1.75). Catalysed by uroporphyrinogen-III synthase: hemD (CMOL_0785).
7) Uroporphyrinogen III => Coproporphyrinogen III. Uroporphyrinogen III <=> Coproporphyrinogen III + 4 CO2 (R03197, EC 4.1.1.37). Catalysed by uroporphyrinogen decarboxylase: hemE (CMOL_0311).
8) Coproporphyrinogen III => Protoporphyrinogen IX. Coproporphyrinogen III + 2 S-Adenosyl-L-methionine <=> Protoporphyrinogen IX + 2 CO2 + 2 L-Methionine + 2 5'-Deoxyadenosine (R06895, EC 1.3.98.3). Catalysed by oxygen-independent coproporphyrinogen III oxidase: hemN3 (CMOL_0504).
9) Protoporphyrinogen IX => Protoporphyrin. Protoporphyrinogen IX + 3 Acceptor <=> Protoporphyrin + 3 Reduced acceptor (R12605, EC 1.3.99.-). Catalysed by protoporphyrinogen IX oxidase: CMOL_0135.
10) Protoporphyrin => Heme. Protoporphyrin + Fe2+ <=> Heme + 2 H+ (R00310, EC 4.98.1.1). Catalysed by protoporphyrin/coproporphyrin ferrochelatase: hemH (CMOL_0945).

## Further reactions
Coproporphyrin III => Fe-coproporphyrin III. Fe-coproporphyrin III + 2 H+ <=> Coproporphyrin III + Fe2+ (R11329, EC 4.99.1.9). Catalysed by protoporphyrin/coproporphyrin ferrochelatase: hemH.
Uroporphyrinogen I => Coproporphyrinogen I. Uroporphyrinogen I <=> Coproporphyrinogen I + 4 CO2 (R04972, EC 4.1.1.37). Catalysed by uroporphyrinogen decarboxylase: hemE.
Heme => Biliverdin-IX-delta + Fe2+. Heme + 3 Reduced acceptor + 3 Oxygen <=> Biliverdin-IX-delta + CO + Fe2+ + 3 Acceptor + 3 H2O (R11816, EC 1.14.99.58). Catalysed by heme oxygenase (biliverdin-IX-beta and delta-forming): chuZ (CMOL_1222).
Heme => Biliverdin-IX-beta + Fe2+. Heme + 3 Reduced acceptor + 3 Oxygen <=> Biliverdin-IX-beta + CO + Fe2+ + 3 Acceptor + 3 H2O (R11817, EC 1.14.99.58). Catalysed by heme oxygenase (biliverdin-IX-beta and delta-forming): chuZ.

The pathway described above: Porphyrin metabolism - Campylobacter molothri
KEGG pathway cmol00860
Class: Metabolism > Metabolism of cofactors and vitamins

## Modules complete in this genome
Heme biosynthesis, plants and bacteria, glutamate => heme (M00121)
